Isoprenoid biosynthesis in Polycladomyces abyssicola JIR-001

Genome GCF_018326425.1 (Bacilli); 11 of 18 orthologous groups present.

- GlpA, Glycerol-3-phosphate dehydrogenase (COG0578; EC 1.1.5.3): KI215_RS06715 (WP_212774770.1, 552 aa)
  a quinone + sn-glycerol 3-phosphate = dihydroxyacetone phosphate + a quinol
- GpsA, Glycerol-3-phosphate dehydrogenase (COG0240; EC 1.1.1.94): KI215_RS07735 (WP_212774941.1, 342 aa)
  (1) sn-glycerol 3-phosphate + NAD(+) = dihydroxyacetone phosphate + NADH + H(+). (2) sn-glycerol 3-phosphate + NADP(+) = dihydroxyacetone phosphate + NADPH + H(+)
- DAK1, Dihydroxyacetone kinase (COG2376; EC 2.7.1.29;EC 2.7.1.121): KI215_RS08600 (WP_212772354.1, 331 aa), KI215_RS08605 (WP_246512065.1, 211 aa)
  dihydroxyacetone + ATP = dihydroxyacetone phosphate + ADP + H(+); dihydroxyacetone + phosphoenolpyruvate = dihydroxyacetone phosphate + pyruvate
- LldD, Isopentenyl-diphosphate delta-isomerase (COG1304; EC 5.3.3.2): KI215_RS06030 (WP_212774650.1, 348 aa)
  isopentenyl diphosphate = dimethylallyl diphosphate
- Dxr, 1-deoxy-D-xylulose 5-phosphate reductoisomerase (COG0743; EC 1.1.1.267): KI215_RS09180 (WP_212772458.1, 383 aa)
  2-C-methyl-D-erythritol 4-phosphate + NADP(+) = 1-deoxy-D-xylulose 5-phosphate + NADPH + H(+)
- IspA, Geranylgeranyl pyrophosphate synthase (COG0142; EC 2.5.1.10): KI215_RS06910 (WP_246512231.1, 298 aa), KI215_RS07815 (WP_212774954.1, 323 aa)
  isopentenyl diphosphate + (2E)-geranyl diphosphate = (2E,6E)-farnesyl diphosphate + diphosphate
- IspD, 2-C-methyl-D-erythritol 4-phosphate cytidylyltransferase (COG1211; EC 2.7.7.60): KI215_RS00790 (WP_212774998.1, 214 aa)
  2-C-methyl-D-erythritol 4-phosphate + CTP + H(+) = 4-CDP-2-C-methyl-D-erythritol + diphosphate
- IspE, 4-diphosphocytidyl-2-C-methyl-D-erythritol 2-phosphate synthase (COG1947; EC 2.7.1.148): KI215_RS00345 (WP_212773686.1, 297 aa)
  4-CDP-2-C-methyl-D-erythritol + ATP = 4-CDP-2-C-methyl-D-erythritol 2-phosphate + ADP + H(+)
- IspF, 2-C-methyl-D-erythritol 2,4-cyclodiphosphate synthase (COG0245; EC 4.6.1.12): KI215_RS00795 (WP_212773767.1, 160 aa)
  4-CDP-2-C-methyl-D-erythritol 2-phosphate = 2-C-methyl-D-erythritol 2,4-cyclic diphosphate + CMP
- IspG, 4-hydroxy-3-methylbut-2-enyl diphosphate synthase IspG/GcpE (COG0821; EC 1.17.7.1;EC 1.17.7.3): KI215_RS10440 (WP_275956755.1, 366 aa)
  (2E)-4-hydroxy-3-methylbut-2-enyl diphosphate + 2 oxidized [2Fe-2S]-[ferredoxin] + H2O = 2-C-methyl-D-erythritol 2,4-cyclic diphosphate + 2 reduced [2Fe-2S]-[ferredoxin] + H(+); (2E)-4-hydroxy-3-methylbut-2-enyl diphosphate + oxidized [flavodoxin] + H2O + 2 H(+) = 2-C-methyl-D-erythritol 2,4-cyclic diphosphate + reduced [flavodoxin]
- IspH, 4-Hydroxy-3-methylbut-2-enyl diphosphate reductase IspH (COG0761; EC 1.17.7.4): KI215_RS14085 (WP_212773328.1, 316 aa)
  (1) isopentenyl diphosphate + 2 oxidized [2Fe-2S]-[ferredoxin] + H2O = (2E)-4-hydroxy-3-methylbut-2-enyl diphosphate + 2 reduced [2Fe-2S]-[ferredoxin] + 2 H(+). (2) dimethylallyl diphosphate + 2 oxidized [2Fe-2S]-[ferredoxin] + H2O = (2E)-4-hydroxy-3-methylbut-2-enyl diphosphate + 2 reduced [2Fe-2S]-[ferredoxin] + 2 H(+)
Not found in this genome: GldA (COG0371), PksG (COG3425), HMG1 (COG1257), ERG12 (COG1577), ERG8 (COG3890), MVD1 (COG3407), Idi (COG1443)
